One subsystem of EMBL GEMs Thermoanaerobacter cellulolyticus NA10, a genome-scale metabolic model of Thermoanaerobacter cellulolyticus NA10: 69 reactions and 31 genes.
The model file names no subsystems; reactions are grouped by the subsystem or pathway that their identifiers have in BiGG, VMH, KEGG or MetaCyc, so a group may be only a fragment of its pathway.

1. Adenylate kinase, EC 2.7.4.3
   AMP + ATP ⇌ 2 ADP  (cytosol)
   Genes: WP_045164996.1

2. Adentylate kinase (GTP), EC 2.7.4.4
   AMP + GTP ⇌ ADP + GDP  (cytosol)
   Genes: WP_045164996.1

3. Adenosine kinase, EC 2.7.1.74
   Adenosine + ATP → ADP + AMP + H+  (cytosol)
   Genes: WP_045164996.1

4. ADPribose diphosphatase, EC 3.6.1.13
   ADPribose + H2O → AMP + 2 H+ + Alpha-D-Ribose 5-phosphate  (cytosol)
   Genes: WP_045164731.1

5. ATP amine hydrolysis (spontaneous), EC 3.5.4.18
   ATP + H+ + H2O → ITP + Ammonium  (cytosol)
   Genes: none (spontaneous)

6. Adentylate kinase (ITP)
   AMP + ITP ⇌ ADP + IDP  (cytosol)
   Genes: WP_045164996.1

7. Nucleoside-triphosphatase (ITP), EC 3.6.1.5
   H2O + ITP → H+ + IDP + Phosphate  (cytosol)
   Genes: WP_045164879.1

8. Nucleoside triphosphate pyrophosphorylase (itp), EC 3.6.1.8
   H2O + ITP → H+ + IMP + Diphosphate  (cytosol)
   Genes: WP_045165333.1

9. CMP nucleosidase, EC 3.2.2.10
   CMP + H2O → Cytosine + Alpha-D-Ribose 5-phosphate  (cytosol)

10. Cytosine deaminase, EC 3.5.4.1
   Cytosine + H+ + H2O → Ammonium + Uracil  (cytosol)
   Genes: WP_045166201.1

11. Deoxyuridine phosphorylase, EC 2.4.2.4
   Deoxyuridine + Phosphate ⇌ 2-Deoxy-D-ribose 1-phosphate + Uracil  (cytosol)
   Genes: WP_045165038.1 or WP_045165041.1

12. Purine-nucleoside phosphorylase (Deoxyadenosine), EC 2.4.2.1
   Deoxyadenosine + Phosphate ⇌ 2-Deoxy-D-ribose 1-phosphate + Adenine  (cytosol)
   Genes: WP_045165038.1

13. Purine-nucleoside phosphorylase (Deoxyguanosine), EC 2.4.2.4
   Deoxyguanosine + Phosphate ⇌ 2-Deoxy-D-ribose 1-phosphate + Guanine  (cytosol)
   Genes: WP_045165038.1

14. Purine-nucleoside phosphorylase (Deoxyinosine), EC 2.4.2.4
   Deoxyinosine + Phosphate ⇌ 2-Deoxy-D-ribose 1-phosphate + Hypoxanthine  (cytosol)
   Genes: WP_045165038.1

15. Thymidine phosphorylase, EC 2.4.2.4
   Phosphate + Thymidine ⇌ 2-Deoxy-D-ribose 1-phosphate + Thymine  (cytosol)
   Genes: WP_045165041.1

16. Hypoxanthine phosphoribosyltransferase (Hypoxanthine), EC 2.4.2.8
   Hypoxanthine + 5-Phospho-alpha-D-ribose 1-diphosphate → IMP + Diphosphate  (cytosol)
   Genes: WP_083943520.1

17. Purine-nucleoside phosphorylase (Inosine), EC 2.4.2.15
   Inosine + Phosphate ⇌ Hypoxanthine + Alpha-D-Ribose 1-phosphate  (cytosol)
   Genes: WP_045165038.1

18. Purine-nucleoside phosphorylase (Adenosine), EC 2.4.2.1
   Adenosine + Phosphate ⇌ Adenine + Alpha-D-Ribose 1-phosphate  (cytosol)
   Genes: WP_045165038.1

19. Adenine phosphoribosyltransferase, EC 2.4.2.8
   Adenine + 5-Phospho-alpha-D-ribose 1-diphosphate → AMP + Diphosphate  (cytosol)
   Genes: WP_045165160.1 or WP_045166198.1

20. Purine-nucleoside phosphorylase (Guanosine), EC 2.4.2.15
   Guanosine + Phosphate ⇌ Guanine + Alpha-D-Ribose 1-phosphate  (cytosol)
   Genes: WP_045165038.1

21. Guanine phosphoribosyltransferase, EC 2.4.2.8
   Guanine + 5-Phospho-alpha-D-ribose 1-diphosphate → GMP + Diphosphate  (cytosol)
   Genes: WP_045165160.1 or WP_045166198.1 or WP_083943520.1

22. Guanylate kinase (GMP:ATP), EC 2.7.4.8
   ATP + GMP ⇌ ADP + GDP  (cytosol)
   Genes: WP_045164887.1

23. Purine-nucleoside phosphorylase (Xanthosine), EC 2.4.2.1
   Phosphate + Xanthosine ⇌ Alpha-D-Ribose 1-phosphate + Xanthine  (cytosol)
   Genes: WP_045165038.1

24. Pyrimidine-nucleoside phosphorylase (uracil), EC 2.4.2.3
   Phosphate + Uridine ⇌ Alpha-D-Ribose 1-phosphate + Uracil  (cytosol)
   Genes: WP_045165041.1

25. Uracil phosphoribosyltransferase, EC 2.4.2.9
   5-Phospho-alpha-D-ribose 1-diphosphate + Uracil → Diphosphate + UMP  (cytosol)
   Genes: WP_045164740.1 or WP_045165343.1

26. UMP kinase, EC 2.7.4.4
   ATP + UMP ⇌ ADP + UDP  (cytosol)
   Genes: WP_045164717.1 or WP_045165067.1

27. Cytidine deaminase, EC 3.5.4.5
   Cytidine + H+ + H2O → Ammonium + Uridine  (cytosol)
   Genes: WP_045165042.1

28. Uridine kinase  ATPUridine, EC 2.7.1.48
   ATP + Uridine → ADP + H+ + UMP  (cytosol)
   Genes: WP_045166422.1

29. Uridine kinase (GTP:Uridine), EC 2.7.1.48
   GTP + Uridine → GDP + H+ + UMP  (cytosol)
   Genes: WP_045166422.1

30. Cytidine kinase (GTP), EC 2.7.1.48
   Cytidine + GTP → CMP + GDP + H+  (cytosol)
   Genes: WP_045166422.1

31. Cytidylate kinase (CMP), EC 2.7.4.25
   ATP + CMP ⇌ ADP + CDP  (cytosol)
   Genes: WP_045164717.1

32. Ribonucleoside-diphosphate reductase (CDP), EC 1.17.4.1
   CDP + Reduced thioredoxin → DCDP + H2O + Oxidized thioredoxin  (cytosol)
   Genes: WP_045164573.1

33. Cytidylate kinase (dCMP), EC 2.7.4.25
   ATP + DCMP ⇌ ADP + DCDP  (cytosol)
   Genes: WP_045164717.1

34. Deoxycytidine deaminase, EC 3.5.4.5
   Deoxycytidine + H+ + H2O → Deoxyuridine + Ammonium  (cytosol)
   Genes: WP_045165042.1

35. Diguanylate cyclase
   2 GTP → 2 Diphosphate + Cyclic diguanosine monophosphate  (cytosol)
   Genes: WP_045164820.1 or WP_045164862.1 or WP_045165091.1 or WP_045166012.1 or WP_045166072.1

36. GTP amine hydrolysis (spontaneous)
   GTP + H+ + H2O → Ammonium + XTP  (cytosol)
   Genes: none (spontaneous)

37. Nucleoside triphosphate pyrophosphorylase (xtp), EC 3.6.1.66
   H2O + XTP → H+ + Diphosphate + Xanthosine 5'-phosphate  (cytosol)
   Genes: WP_045165170.1

38. Linear diguanylate phosphodiesterase
   H2O + 5-Phosphoguanylyl(3->5)guanosine → 2 GMP + H+  (cytosol)

39. Nucleoside-diphosphate kinase (ATP:UDP), EC 2.7.4.6
   ATP + UDP ⇌ ADP + UTP  (cytosol)

40. Nucleoside triphosphate pyrophosphorylase (utp), EC 3.6.1.8
   H2O + UTP → H+ + Diphosphate + UMP  (cytosol)
   Genes: WP_045165333.1

41. Ribonucleoside triphosphate reductase  UTP, EC 1.17.4.2
   Reduced thioredoxin + UTP → DUTP + H2O + Oxidized thioredoxin  (cytosol)
   Genes: WP_045166300.1

42. DUTP diphosphatase, EC 3.6.1.23
   DUTP + H2O → DUMP + H+ + Diphosphate  (cytosol)
   Genes: WP_045164785.1

43. Thymidylate synthase, EC 2.1.1.45
   DUMP + 5,10-Methylenetetrahydrofolate → 7,8-Dihydrofolate + DTMP  (cytosol)
   Genes: WP_045165196.1

44. DTMP kinase, EC 2.7.4.9
   ATP + DTMP ⇌ ADP + DTDP  (cytosol)
   Genes: WP_083943582.1

45. Nucleoside-diphosphate kinase (ATP:dTDP), EC 2.7.4.6
   ATP + DTDP ⇌ ADP + DTTP  (cytosol)

46. Nucleoside triphosphate pyrophosphorylase (dttp), EC 3.6.1.19
   DTTP + H2O → DTMP + H+ + Diphosphate  (cytosol)
   Genes: WP_045165333.1

47. Uridylate kinase (dUMP), EC 2.7.4.9
   ATP + DUMP ⇌ ADP + DUDP  (cytosol)
   Genes: WP_045164717.1 or WP_045165067.1 or WP_083943582.1

48. Nicotinate-nucleotide adenylyltransferase, EC 2.7.7.18
   ATP + H+ + Nicotinate D-ribonucleotide ⇌ Deamino-NAD+ + Diphosphate  (cytosol)
   Genes: WP_045164653.1

49. Nucleoside-triphosphatase (GTP), EC 3.6.5.6
   GTP + H2O → GDP + H+ + Phosphate  (cytosol)
   Genes: WP_045164879.1

50. Nucleoside-triphosphatase (CTP), EC 3.6.1.5
   CTP + H2O → CDP + H+ + Phosphate  (cytosol)
   Genes: WP_045164879.1

51. Nucleoside triphosphate pyrophosphorylase (gtp), EC 3.6.1.8
   GTP + H2O → GMP + H+ + Diphosphate  (cytosol)
   Genes: WP_045165333.1

52. Nucleoside triphosphate pyrophosphorylase (ctp), EC 3.6.1.8
   CTP + H2O → CMP + H+ + Diphosphate  (cytosol)
   Genes: WP_045165333.1

53. Nucleoside triphosphate pyrophosphorylase (atp), EC 3.6.1.8
   ATP + H2O → AMP + H+ + Diphosphate  (cytosol)
   Genes: WP_045165333.1

54. Ribonucleoside-diphosphate reductase (ADP), EC 1.17.4.1
   ADP + Reduced thioredoxin → DADP + H2O + Oxidized thioredoxin  (cytosol)
   Genes: WP_045164573.1

55. Deoxyadenylate kinase, EC 2.7.4.3
   ATP + DAMP ⇌ ADP + DADP  (cytosol)
   Genes: WP_045164982.1 or WP_045164996.1

56. Ribonucleoside-diphosphate reductase (GDP), EC 1.17.4.1
   GDP + Reduced thioredoxin → DGDP + H2O + Oxidized thioredoxin  (cytosol)
   Genes: WP_045164573.1

57. Deoxyguanylate kinase (dGMP:ATP), EC 2.7.4.8
   ATP + DGMP ⇌ ADP + DGDP  (cytosol)
   Genes: WP_045164887.1

58. Ribonucleoside-diphosphate reductase (UDP), EC 1.17.4.1
   Reduced thioredoxin + UDP → DUDP + H2O + Oxidized thioredoxin  (cytosol)
   Genes: WP_045164573.1

59. Ribonucleoside triphosphate reductase  ATP, EC 1.17.4.2
   ATP + Reduced thioredoxin → DATP + H2O + Oxidized thioredoxin  (cytosol)
   Genes: WP_045166300.1

60. DATP amine hydrolysis (spontaneous)
   DATP + H+ + H2O → DITP + Ammonium  (cytosol)
   Genes: none (spontaneous)

61. Nucleoside triphosphate pyrophosphorylase (ditp), EC 3.6.1.66
   DITP + H2O → DIMP + H+ + Diphosphate  (cytosol)
   Genes: WP_045165170.1 or WP_045165333.1

62. 5'-nucleotidase (dIMP)
   DIMP + H2O → Deoxyinosine + Phosphate  (cytosol)

63. Nucleoside triphosphate pyrophosphorylase (datp), EC 3.6.1.19
   DATP + H2O → DAMP + H+ + Diphosphate  (cytosol)
   Genes: WP_045165333.1

64. Ribonucleoside triphosphate reductase  GTP, EC 1.17.4.2
   GTP + Reduced thioredoxin → DGTP + H2O + Oxidized thioredoxin  (cytosol)
   Genes: WP_045166300.1

65. Nucleoside triphosphate pyrophosphorylase (dgtp), EC 3.6.1.19
   DGTP + H2O → DGMP + H+ + Diphosphate  (cytosol)
   Genes: WP_045165333.1

66. 5'-nucleotidase (dGMP), EC 3.1.3.89
   DGMP + H2O → Deoxyguanosine + Phosphate  (cytosol)

67. Nucleoside triphosphate tripolyhydrolase, EC 3.1.5.1
   DGTP + H2O → Deoxyguanosine + Inorganic triphosphate  (cytosol)
   Genes: WP_045166362.1

68. Ribonucleoside triphosphate reductase  CTP, EC 1.17.4.2
   CTP + Reduced thioredoxin → DCTP + H2O + Oxidized thioredoxin  (cytosol)
   Genes: WP_045166300.1

69. Nucleoside triphosphate pyrophosphorylase (dctp), EC 3.6.1.65
   DCTP + H2O → DCMP + H+ + Diphosphate  (cytosol)
   Genes: WP_045165333.1

Subsystem: Nucleotide Salvage Pathway